A KEGG organism pathway
Organism: Maricurvus nonylphenolicus (Prokaryotes > Bacteria > other Gammaproteobacteria > Maricurvus)
The steps and any description are KEGG's general ones. This genome's genes are matched to them by orthology.
Only part of this genome's gene assignments is listed here.

Reactions:
- N-Acylsphingosine => Sphingosine. N-Acylsphingosine + H2O <=> Fatty acid + Sphingosine (R01494, EC 3.5.1.23). Catalysed by neutral ceramidase: cerN (R50073_10510).
- Dihydroceramide => Sphinganine. Dihydroceramide + H2O <=> Fatty acid + Sphinganine (R06518, EC 3.5.1.23). Catalysed by neutral ceramidase: cerN.
- Phytoceramide => Phytosphingosine. Phytoceramide + H2O <=> Fatty acid + Phytosphingosine (R06528, EC 3.5.1.23). Catalysed by neutral ceramidase: cerN.

The pathway described above: Sphingolipid metabolism - Maricurvus nonylphenolicus
KEGG pathway mny00600
Class: Metabolism > Lipid metabolism
